Carbohydrates and related molecules in Celeribacter marinus IMCC 12053
Subsystem of EMBL GEMs Celeribacter marinus IMCC 12053, a genome-scale metabolic model of Celeribacter marinus IMCC 12053. It holds 10 reactions and 6 genes.
The model file names no subsystems; reactions are grouped by the subsystem or pathway that their identifiers have in BiGG, VMH, KEGG or MetaCyc, so a group may be only a fragment of its pathway.

1. Aldehyde dehydrogenase  propanal  NAD
   H2O + Nicotinamide adenine dinucleotide + Propanal -> 2 H+ + Nicotinamide adenine dinucleotide - reduced + Propionate (n-C3:0)  (cytosol)
   Genes: WP_062216523.1

2. Aldehyde dehydrogenase  hexanal  NAD, EC 1.2.1.3, 1.2.1.36, 1.2.1.48
   H2O + Nicotinamide adenine dinucleotide + Hexanal -> 2 H+ + Hexanoate (n-C6:0) + Nicotinamide adenine dinucleotide - reduced  (cytosol)
   Genes: WP_062216523.1

3. FORAMD, EC 3.5.1.49
   H2O + Formamide -> Formate + Ammonium  (cytosol)
   Genes: WP_062218443.1

4. Galactarate dehydratase, EC 4.2.1.42
   D Galactarate -> H2O + 5 Dehydro 4 deoxy D glucarate  (cytosol)
   Genes: WP_062220474.1

5. 5 dehydro 4 deoxyglucarate aldolase, EC 4.1.2.20
   5 Dehydro 4 deoxy D glucarate -> Pyruvate + 2 Hydroxy 3 oxopropanoate  (cytosol)

6. 2 hydroxy 3 oxopropionate reductase  NAD, EC 1.1.1, 1.1.1.60
   (R)-Glycerate + Nicotinamide adenine dinucleotide <-> H+ + Nicotinamide adenine dinucleotide - reduced + 2 Hydroxy 3 oxopropanoate  (cytosol)
   Genes: WP_062215538.1

7. Inositol catabolic reactions  lumped
   ATP + 2-Inosose -> ADP + Dihydroxyacetone phosphate + 2 H+ + Malonate semialdehyde  (cytosol)

8. Alpha N arabinofuranosidase
   3 H2O + Alpha L Arabinan -> 3 L-Arabinose  (extracellular space)
   Genes: WP_062219114.1

9. Methyl cis aconitase
   2-Methylcitrate <-> Methylisocitrate  (cytosol)

10. Maltodextrin glucosidase  dextrin
   2 H2O + Dextrin -> 2 D-Glucose  (cytosol)
   Genes: WP_082389023.1

Genes: WP_062216523.1, WP_062218443.1, WP_062220474.1, WP_062215538.1, WP_062219114.1, WP_082389023.1